Organism: Deminuibacter soli. Proteins placed by automatic annotation (unreviewed entries).

Sub-pathway: L-cysteine from L-serine
Step 2 of 2: cysteine synthase (EC 2.5.1.47). Genes: DXN05_10695 (A0A3E1NJE2)
  O-acetyl-L-serine + hydrogen sulfide = L-cysteine + acetate [RHEA:14829]

Not placed at a step:
Other members. Genes: DXN05_00090 (A0A3E1NNA8)

Pathway: L-cysteine biosynthesis (amino-acid biosynthesis) in Deminuibacter soli.
